Pectin degradation in Rhizoctonia solani 123E

Class: Glycan metabolism. Proteins placed by automatic annotation (unreviewed entries).

Sub-pathway: 2-dehydro-3-deoxy-D-gluconate from pectin
Step 1 of 5: pectinesterase (EC 3.1.1.11). Genes: V565_295540 (A0A074RDR8), V565_147530 (A0A074RLI8), V565_114350 (A0A074RPP9), V565_147540 (A0A074RQT0), V565_135270 (A0A074RRV2), V565_147520 (A0A074RSN5), V565_068150 (A0A074RVB5), V565_035610 (A0A074S1F8)
  [(1->4)-alpha-D-galacturonosyl methyl ester](n) + n H2O = [(1->4)-alpha-D-galacturonosyl](n) + n methanol + n H(+) [RHEA:22380]

Not placed at a step:
Other members. Genes: V565_132420 (A0A074RM38), V565_022820 (A0A074S3T5), V565_016500 (A0A074S5H6), V565_048650 (A0A074S5Y9), V565_132430 (A0A074SDN6)
